NAD(+) biosynthesis in Agrobacterium deltaense NCPPB 1641

Class: Cofactor biosynthesis. Proteins placed by automatic annotation (unreviewed entries).

Sub-pathway: iminoaspartate from L-aspartate (oxidase route)
Step 1 of 1: L-aspartate oxidase (EC 1.4.3.16). Genes: nadB (AGR7A_Lc100077, A0A1S7TT87)
  L-aspartate + O2 = iminosuccinate + H2O2 [RHEA:25876]

Sub-pathway: nicotinate D-ribonucleotide from nicotinate
Step 1 of 1: nicotinate phosphoribosyltransferase (EC 6.3.4.21). Genes: pncB (AGR7A_Cc290399, A0A1S7TPW6)
  5-phospho-alpha-D-ribose 1-diphosphate + nicotinate + ATP + H2O = nicotinate beta-D-ribonucleotide + ADP + phosphate + diphosphate [RHEA:36163]

Sub-pathway: quinolinate from iminoaspartate
Step 1 of 1: quinolinate synthase (EC 2.5.1.72). Genes: nadA (AGR7A_Lc100076, A0A1S7TTC2)
  iminosuccinate + dihydroxyacetone phosphate = quinolinate + phosphate + 2 H2O + H(+) [RHEA:25888]

Sub-pathway: nicotinate D-ribonucleotide from quinolinate
Step 1 of 1: nicotinate-nucleotide diphosphorylase (carboxylating) (EC 2.4.2.19). Genes: nadC (AGR7A_Lc100078, A0A1S7TT96)
  nicotinate beta-D-ribonucleotide + CO2 + diphosphate = quinolinate + 5-phospho-alpha-D-ribose 1-diphosphate + 2 H(+) [RHEA:12733]

Sub-pathway: deamido-NAD(+) from nicotinate D-ribonucleotide
Step 1 of 1: nicotinate-nucleotide adenylyltransferase (EC 2.7.7.18). Genes: nadD (AGR7A_Cc290665, A0A1S7TQL2)
  nicotinate beta-D-ribonucleotide + ATP + H(+) = deamido-NAD(+) + diphosphate [RHEA:22860]

Sub-pathway: NAD(+) from deamido-NAD(+) (L-Gln route)
Step 1 of 1: NAD(+) synthase (glutamine-hydrolyzing) (EC 6.3.5.1). Genes: nadE (AGR7A_Cc160055, A0A1S7TKG4)
  deamido-NAD(+) + L-glutamine + ATP + H2O = L-glutamate + AMP + diphosphate + NAD(+) + H(+) [RHEA:24384]
